RNA biosynthesis > RNA polymerase II-dependent transcription > transcription co-activation > MEDIATOR complex > regulatory kinase module > component CycC
Tarenaya hassleriana, MapMan bin assignment (PLAZA 5.0)

Identifier: 15.3.4.4.4.4
Parent bin: RNA biosynthesis > RNA polymerase II-dependent transcription > transcription co-activation > MEDIATOR complex > regulatory kinase module

Genes assigned to this bin (3):
- THA.LOC104818977
- THA.LOC104822487
- THA.LOC104822488
